A KEGG organism pathway
Organism: Eupeodes corollae (Eukaryotes > Animals > Insects > Diptera)
Derived from the reference map by orthology, which does not show that the pathway is active here.

Interactions and regulation (reference wiring, genes placed by orthology)
  Key: -> activation, -| inhibition, => induced expression, =| repressed expression, --- binding, -+- dissociation, ..> indirect effect, -/- lost interaction, ... state change.
  Sec13/Sec31 --- Sec23/Sec24CD/Sec24AB; Sar1
  129941925 [PREB] -> Sar1
  Ero1L -> Pdi group (Pdi, CaBP1, wbl, prtp)
  129947484 [BCAP31] --- the complex of l(1)G0320 group (l(1)G0320, SsRbeta, Tapdelta, 129938612 [SSR3]) + Sec61alpha/Sec61beta/129945743 [SEC61G]
  Svip -| Gint3 group (Gint3, p47, 129946232 [UBXN1_4], 129947639 [UBXN1_4]); Npl4
  Svip --- TER94
  Gint3 group --- TER94
  Npl4 --- TER94; Ufd1-like
  PEK -> eIF2alpha (phosphorylation)
  eIF2alpha -> crc
  Ire1 -> Xbp1
  Ask1 -> hep
  hep -> bsk

Genes
  Sec61alpha (129953991): protein transport protein Sec61 subunit alpha [K10956]
  Sec61beta (129939607): protein transport protein Sec61 subunit beta [K09481]
  129945743: protein transport protein Sec61 gamma-2 subunit [K07342]
  Trp1 (129949956): translocation protein SEC62 [K12275]
  Sec63 (129945654): translocation protein SEC63 homolog [K09540]
  129940640: dolichyl-diphosphooligosaccharide--protein glycosyltransferase subunit 1 [K12666]
  OstDelta (129949826): dolichyl-diphosphooligosaccharide--protein glycosyltransferase subunit 2 [K12667]
  Dad1 (129952342): dolichyl-diphosphooligosaccharide--protein glycosyltransferase subunit DAD1 [K12668]
  Ost48 (129947357): dolichyl-diphosphooligosaccharide--protein glycosyltransferase 48 kDa subunit [K12670]
  129951900: dolichyl-diphosphooligosaccharide--protein glycosyltransferase subunit 4 [K00730]
  Stt3B (129938417): dolichyl-diphosphooligosaccharide--protein glycosyltransferase subunit STT3B [K07151; EC 2.4.99.18]
  Stt3A (129946005): dolichyl-diphosphooligosaccharide--protein glycosyltransferase subunit STT3A [K07151; EC 2.4.99.18]
  Ostgamma (129938455): tumor suppressor candidate 3 [K19478]
  129951439: putative oligosaccharyltransferase complex subunit CG9662 [K26501]
  kud (129945725): transmembrane protein 258 [K26502]
  129939733: protein KRTCAP2 homolog [K28202]
  GCS1 (129948002): uncharacterized protein LOC129948002 [K01228; EC 3.2.1.106]
  Sil1 (129938779): nucleotide exchange factor Sil1 [K14001]
  Grp170 (129938603): hypoxia up-regulated protein 1 [K09486]
  Hsc70-3 (129939954): endoplasmic reticulum chaperone BiP [K09490; EC 5.6.1.10]
  shv (129951678): dnaJ homolog shv [K09517]
  129947737: uncharacterized protein F54F2.9 [K09521]
  P58IPK (129940035): dnaJ homolog subfamily C member 3 [K09523]
  Gp93 (129953300): endoplasmin [K09487]
  129944726: neutral alpha-glucosidase AB-like [K05546; EC 3.2.1.207]
  129945334: neutral alpha-glucosidase AB-like [K05546; EC 3.2.1.207]
  129948408: neutral alpha-glucosidase AB-like [K05546; EC 3.2.1.207]
  GCS2beta (129940271): glucosidase 2 subunit beta [K08288]
  Cnx99A (129950884): calnexin [K08054]
  129949912: protein disulfide-isomerase A3 [K08056; EC 5.3.4.1]
  129954154: calreticulin [K08057]
  alpha-Man-Ia (129944419): mannosyl-oligosaccharide alpha-1,2-mannosidase IA isoform X1 [K01230; EC 3.2.1.113]
  alpha-Man-Ib (129939160): endoplasmic reticulum mannosyl-oligosaccharide 1,2-alpha-mannosidase isoform X1 [K23741; EC 3.2.1.209]
  129941989: vesicular integral-membrane protein VIP36 [K10082]
  ergic53 (129946669): protein ERGIC-53 isoform X1 [K10080]
  129941925: prolactin regulatory element-binding protein [K14003]
  Sar1 (129953967): GTP-binding protein SAR1 [K07953; EC 3.6.5.-]
  Sec13 (129941893): protein SEC13 homolog [K14004]
  Sec31 (129949331): protein transport protein Sec31A [K14005]
  Sec23 (129954204): protein transport protein Sec23A isoform X1 [K14006]
  Sec24CD (129949140): protein transport protein Sec24C [K14007]
  Sec24AB (129949228): protein transport protein Sec24A [K14007]
  Uggt (129942902): UDP-glucose:glycoprotein glucosyltransferase [K11718; EC 2.4.1.-]
  Edem1 (129946563): ER degradation-enhancing alpha-mannosidase-like protein 3 [K10085]
  Edem2 (129938646): ER degradation-enhancing alpha-mannosidase-like protein 3 isoform X1 [K10086]
  Pdi (129939142): protein disulfide-isomerase [K09580; EC 5.3.4.1]
  CaBP1 (129950992): protein disulfide-isomerase A6 homolog [K09584; EC 5.3.4.1]
  wbl (129949641): protein windbeutel [K09586]
  prtp (129945607): thioredoxin domain-containing protein 5 homolog [K13984; EC 5.3.4.1]
  Ero1L (129945906): ero1-like protein [K10950; EC 1.8.4.-]
  129950057: endoplasmic reticulum lectin 1 [K14008]
  l(1)G0320 (129947252): translocon-associated protein subunit alpha [K13249]
  SsRbeta (129945337): translocon-associated protein subunit beta [K13250]
  129938612: translocon-associated protein subunit gamma [K13251]
  Tapdelta (129949987): translocon-associated protein subunit delta [K04571]
  129947484: B-cell receptor-associated protein 31 [K14009]
  TRAM (129940001): translocating chain-associated membrane protein 1 [K14010]
  Der-1 (129950925): derlin-1 [K11519]
  Der-2 (129946983): derlin-2 [K13989]
  129946232: UBX domain-containing protein 4 [K24348]
  129947639: UBX domain-containing protein 1 [K24348]
  Gint3 (129951548): UBX domain-containing protein 6 [K14011]
  p47 (129949529): NSFL1 cofactor p47 [K14012]
  Svip (129946206): small VCP/p97-interacting protein [K14014]
  TER94 (129949163): transitional endoplasmic reticulum ATPase TER94 isoform X1 [K13525]
  Npl4 (129938716): nuclear protein localization protein 4 homolog [K14015]
  Ufd1-like (129942919): ubiquitin fusion degradation protein 1 homolog [K14016]
  129938365: heat shock protein 68-like [K03283]
  129938590: major heat shock 70 kDa protein Ba [K03283]
  129938856: heat shock protein 68 [K03283]
  129939046: heat shock protein 68-like [K03283]
  Hsc70-4 (129942607): heat shock 70 kDa protein cognate 4 [K03283]
  Hsc70-1 (129942940): heat shock 70 kDa protein cognate 4 [K03283]
  129943207: major heat shock 70 kDa protein Ba-like [K03283]
  129953733: major heat shock 70 kDa protein Ba [K03283]
  Hsc70-2 (129953878): heat shock 70 kDa protein cognate 2 [K03283]
  129954226: major heat shock 70 kDa protein Ba [K03283]
  Droj2 (129953743): dnaJ homolog subfamily A member 4 [K09502]
  DnaJ-H (129949045): dnaJ homolog subfamily A member 2 [K09503]
  129938419: dnaJ homolog subfamily B member 14 [K09518]
  129949236: dnaJ homolog subfamily B member 12 [K09518]
  Csp (129942968): dnaJ homolog subfamily C member 5 homolog isoform X1 [K09525]
  129944154: heat shock protein 83-like [K04079]
  129944395: heat shock protein 83 [K04079]
  Hsc70Cb (129943246): heat shock 70 kDa protein 4 isoform X1 [K09485]
  129938918: BAG family molecular chaperone regulator 2 isoform X1 [K09556]
  129952223: uncharacterized protein LOC129952223 [K09562]
  l(2)efl (129949785): protein lethal(2)essential for life [K09542]
  Yod1 (129945788): ubiquitin thioesterase OTU1 [K13719; EC 3.1.2.-]
  Plap (129949965): phospholipase A-2-activating protein [K14018]
  Rad23 (129940360): UV excision repair protein RAD23 homolog A [K10839]
  Ubqn (129945814): ubiquilin-1 [K04523]
  Pngl (129952082): peptide-N(4)-(N-acetyl-beta- glucosaminyl)asparagine amidase [K01456; EC 3.5.1.52]
  Ube4B (129949333): ubiquitin conjugation factor E4 B [K10597; EC 2.3.2.27]
  PEK (129943210): eukaryotic translation initiation factor 2-alpha kinase [K08860; EC 2.7.11.1]
  eIF2alpha (129948117): eukaryotic translation initiation factor 2 subunit 1 [K03237]
  crc (129952394): activating transcription factor of chaperone isoform X1 [K04374]
  wfs1 (129939427): wolframin isoform X1 [K14020]
  S1P (129943245): membrane-bound transcription factor site-1 protease isoform X1 [K08653; EC 3.4.21.112]
  S2P (129941028): membrane-bound transcription factor site-2 protease [K07765; EC 3.4.24.85]
  Xbp1 (129939384): LOW QUALITY PROTEIN: uncharacterized protein LOC129939384 [K09027]
  Ire1 (129939470): serine/threonine-protein kinase/endoribonuclease ire-1 [K08852; EC 2.7.11.1, 3.1.26.-]
  Ask1 (129953660): mitogen-activated protein kinase kinase kinase 15 isoform X1 [K04426; EC 2.7.11.25]
  hep (129941830): dual specificity mitogen-activated protein kinase kinase hemipterous isoform X1 [K04431; EC 2.7.12.2]
  bsk (129951673): stress-activated protein kinase JNK [K04440; EC 2.7.11.24]
  129944537: E3 ubiquitin-protein ligase MARCHF6 [K10661; EC 2.3.2.27]
  129943992: ubiquitin-conjugating enzyme E2 J2-like [K04554; EC 2.3.2.23]
  129953354: ubiquitin-conjugating enzyme E2 J2 [K04554; EC 2.3.2.23]
  129941064: ubiquitin-conjugating enzyme E2 G1-like [K10575; EC 2.3.2.23]
  Ubc7 (129945572): ubiquitin-conjugating enzyme E2 G2 [K04555; EC 2.3.2.23]
  sip3 (129938394): E3 ubiquitin-protein ligase HRD1 [K10601; EC 2.3.2.27]
  129947179: E3 ubiquitin-protein ligase RNF185-like [K10666; EC 2.3.2.27]
  Hrd3 (129941451): protein sel-1 homolog 1 [K14026]
  STUB1 (129953227): E3 ubiquitin-protein ligase CHIP [K09561; EC 2.3.2.27]
  eff (129953099): ubiquitin-conjugating enzyme E2-17 kDa [K06689; EC 2.3.2.23]
  park (129945510): E3 ubiquitin-protein ligase parkin [K04556; EC 2.3.2.31]
  Roc1a (129945673): RING-box protein 1A [K03868; EC 2.3.2.32]
  Cul1 (129949130): cullin homolog 1 [K03347]
  SkpA (129947779): S-phase kinase-associated protein 1 [K03094]

The pathway described above: Protein processing in endoplasmic reticulum - Eupeodes corollae
KEGG pathway ecoe04141
Class: Genetic Information Processing > Folding, sorting and degradation
